Cell wall organisation > pectin > homogalacturonan > biosynthesis
Cucumis sativus, MapMan bin assignment (MapMan store resource 536)

Identifier: 21.3.1.1
Parent bin: Cell wall organisation > pectin > homogalacturonan
Child terms with annotated genes: Cell wall organisation > pectin > homogalacturonan > biosynthesis > GAUT1:GAUT7 galacturonosyltransferase heterodimer (2); Cell wall organisation > pectin > homogalacturonan > biosynthesis > methyltransferase (QUA) (1); Cell wall organisation > pectin > homogalacturonan > biosynthesis > methyltransferase (CGR) (4)

Cell wall organisation > pectin > homogalacturonan > biosynthesis > GAUT1:GAUT7 galacturonosyltransferase heterodimer (2):
csav3_4g013490, csav3_6g006000

Cell wall organisation > pectin > homogalacturonan > biosynthesis > methyltransferase (QUA) (1):
csav3_3g009210

Cell wall organisation > pectin > homogalacturonan > biosynthesis > methyltransferase (CGR) (4):
csav3_5g037120 csav3_7g007540 csav3_6g044390 csav3_4g014570
